A KEGG organism pathway
Organism: Moraxella canis (Prokaryotes > Bacteria > other Gammaproteobacteria > Moraxella)
The steps and any description are KEGG's general ones. This genome's genes are matched to them by orthology.
Only part of this genome's gene assignments is listed here.

Reaction sequence 1 (genes listed for only part of it):
1) L-Glutamate => N-Acetyl-L-glutamate. Acetyl-CoA + L-Glutamate <=> CoA + N-Acetyl-L-glutamate (R00259, EC 2.3.1.1). Catalysed by glutamate N-acetyltransferase / amino-acid N-acetyltransferase: argJ (U0021_00540); amino-acid N-acetyltransferase: argA (U0021_05515).
2) N-Acetyl-L-glutamate => N-Acetyl-L-glutamate 5-phosphate. ATP + N-Acetyl-L-glutamate <=> ADP + N-Acetyl-L-glutamate 5-phosphate (R02649, EC 2.7.2.8). Catalysed by acetylglutamate kinase: argB (U0021_01785).
3) N-Acetyl-L-glutamate 5-phosphate => N-Acetyl-L-glutamate 5-semialdehyde. N-Acetyl-L-glutamate 5-semialdehyde + Orthophosphate + NADP+ <=> N-Acetyl-L-glutamate 5-phosphate + NADPH + H+ (R03443, EC 1.2.1.38). Catalysed by N-acetyl-gamma-glutamyl-phosphate reductase: argC (U0021_01525).
4) N-Acetyl-L-glutamate 5-semialdehyde => N-Acetylornithine. Reaction R02283.
5) N-Acetylornithine <=> L-Ornithine. N-Acetylornithine + L-Glutamate <=> L-Ornithine + N-Acetyl-L-glutamate (R02282, EC 2.3.1.35). Catalysed by glutamate N-acetyltransferase / amino-acid N-acetyltransferase: argJ.

Reaction sequence 2:
1) Carbamoyl phosphate + L-Ornithine => L-Citrulline. Carbamoyl phosphate + L-Ornithine <=> Orthophosphate + L-Citrulline (R01398, EC 2.1.3.3). Catalysed by ornithine carbamoyltransferase: argF (U0021_09720).
2) L-Citrulline + L-Aspartate => N-(L-Arginino)succinate. ATP + L-Citrulline + L-Aspartate <=> AMP + Diphosphate + N-(L-Arginino)succinate (R01954, EC 6.3.4.5). Catalysed by argininosuccinate synthase: argG (U0021_02060).
3) N-(L-Arginino)succinate => L-Arginine + Fumarate. N-(L-Arginino)succinate <=> Fumarate + L-Arginine (R01086, EC 4.3.2.1). Catalysed by argininosuccinate lyase: argH (U0021_05000).

Reaction sequence 3 (genes listed for only part of it):
1) Ammonia => L-Glutamine. ATP + L-Glutamate + Ammonia <=> ADP + Orthophosphate + L-Glutamine (R00253, EC 6.3.1.2). Catalysed by glutamine synthetase: glnA (U0021_00880).
2) L-Glutamine => Carbamoyl phosphate. 2 ATP + L-Glutamine + HCO3- + H2O <=> 2 ADP + Orthophosphate + L-Glutamate + Carbamoyl phosphate (R00575, EC 6.3.5.5). Catalysed by carbamoyl-phosphate synthase large subunit: carB (U0021_01070); carbamoyl-phosphate synthase small subunit: carA (U0021_01075).
3) Carbamoyl phosphate => L-Citrulline. Reaction R01398 (argF), as in step 1 of reaction sequence 2.
4) L-Citrulline => N-(L-Arginino)succinate. Reaction R01954 (argG), as in step 2 of reaction sequence 2.
5) N-(L-Arginino)succinate => L-Arginine. Reaction R01086 (argH), as in step 3 of reaction sequence 2.
6) L-Arginine => CO2 + Ammonia. Reaction R13308.

Further reactions:
* L-Glutamate <=> Ammonia. L-Glutamate + NADP+ + H2O <=> 2-Oxoglutarate + Ammonia + NADPH + H+ (R00248, EC 1.4.1.4). Catalysed by glutamate dehydrogenase (NADP+): gdhA (U0021_07285).
* L-Glutamine => Ammonia. L-Glutamine + H2O <=> L-Glutamate + Ammonia (R00256, EC 6.3.5.5). Catalysed by carbamoyl-phosphate synthase large subunit: carB; carbamoyl-phosphate synthase small subunit: carA.
* 2-Oxoglutarate => L-Glutamate. L-Alanine + 2-Oxoglutarate <=> Pyruvate + L-Glutamate (R00258, EC 2.6.1.2). Catalysed by alanine-synthesizing transaminase: U0021_01085.

This pathway is Arginine biosynthesis - Moraxella canis.
KEGG pathway mcah00220
Class: Metabolism > Amino acid metabolism

Modules complete in this genome:
* Ornithine biosynthesis, glutamate => ornithine (M00028)
* Arginine biosynthesis, ornithine => arginine (M00844)
